One subsystem of Gut microbiome atlas model msp_0323, a genome-scale metabolic model of unclassified Clostridiales (metagenomic species pangenome msp_0323): 37 reactions.
The model file names no subsystems; reactions are grouped by the subsystem or pathway that their identifiers have in BiGG, VMH, KEGG or MetaCyc, so a group may be only a fragment of its pathway.

reaction | equation | compartment | EC | gene rule | PMID
Acetyl-CoA:carbon-dioxide ligase (ADP-forming) | ATP + Acetyl-CoA + H2CO3 ⇌ ADP + Phosphate + H+ + Malonyl-CoA | cytosol | 6.4.1.2 | - | -
malonyl-ACP:[acyl-carrier-protein] transferase | Malonyl-CoA + ACP ⇌ CoA + Malonyl-acyl-carrierprotein- | cytosol | 2.3.1.0, 2.3.1.39, 2.3.1.85, 2.3.1.86 | - | -
Octanoyl-[acyl-carrier protein]:malonyl-[acyl-carrier-protein] | H+ + Octanoyl-ACP + Malonyl-acyl-carrierprotein- → CO2 + 3-oxodecanoyl-acp + ACP | cytosol | 2.3.1.41, 2.3.1.85, 2.3.1.86, 2.3.1.179, 2.3.1.180 | - | -
(3R)-3-Hydroxydecanoyl-[acyl-carrier-protein]:NADP+ oxidoreductase | NADPH + H+ + 3-oxodecanoyl-acp → NADP + (R)-3-Hydroxydecanoyl-[acyl-carrier protein] | cytosol | 1.1.1.100, 2.3.1.85, 2.3.1.86 | - | -
(3R)-3-Hydroxybutanoyl-[acyl-carrier-protein] hydro-lyase | (R)-3-Hydroxydecanoyl-[acyl-carrier protein] ⇌ H2O + (2E)-Decenoyl-[acp] | cytosol | 2.3.1.85, 2.3.1.86, 4.2.1.58, 4.2.1.60, 4.2.1.61 | - | -
Decanoyl-[acyl-carrier protein]:malonyl-CoA | NADH + H+ + (2E)-Decenoyl-[acp] → NAD + Decanoyl-ACP | cytosol | 1.3.1.9, 2.3.1.86 | - | -
Decanoyl-[acyl-carrier protein]:malonyl-[acyl-carrier-protein] | H+ + Decanoyl-ACP + Malonyl-acyl-carrierprotein- → CO2 + 3-oxododecanoyl-acp + ACP | cytosol | 2.3.1.41, 2.3.1.85, 2.3.1.86, 2.3.1.179, 2.3.1.180 | - | -
(3R)-3-Hydroxydodecanoyl-[acyl-carrier-protein]:NADP+ oxidoreductase | NADPH + H+ + 3-oxododecanoyl-acp → NADP + D-3-Hydroxydodecanoyl-[acp] | cytosol | 1.1.1.100, 2.3.1.85, 2.3.1.86 | - | -
(3R)-3-Hydroxybutanoyl-[acyl-carrier-protein] hydro-lyase | D-3-Hydroxydodecanoyl-[acp] ⇌ H2O + (2E)-Dodecenoyl-[acp] | cytosol | 2.3.1.85, 2.3.1.86, 4.2.1.58, 4.2.1.60, 4.2.1.61 | - | -
Dodecanoyl-[acyl-carrier protein]:malonyl-CoA | NADH + H+ + (2E)-Dodecenoyl-[acp] → NAD + Dodecanoyl-ACP | cytosol | 1.3.1.9, 2.3.1.86 | - | -
dodecanoyl-[acyl-carrier-protein]:malonyl-[acyl-carrier-protein] | H+ + Dodecanoyl-ACP + Malonyl-acyl-carrierprotein- → CO2 + 3-oxotetradecanoyl-acp + ACP | cytosol | 2.3.1.41, 2.3.1.85, 2.3.1.86, 2.3.1.179, 2.3.1.180 | - | -
(3R)-3-Hydroxytetradecanoyl-[acyl-carrier-protein]:NADP+ | NADPH + H+ + 3-oxotetradecanoyl-acp → NADP + HMA | cytosol | 1.1.1.100, 2.3.1.85, 2.3.1.86 | - | -
(3R)-3-Hydroxypalmitoyl-[acyl-carrier-protein] hydro-lyase | HMA ⇌ H2O + (2E)-Tetradecenoyl-[acp] | cytosol | 2.3.1.85, 2.3.1.86, 4.2.1.61 | - | -
Tetradecanoyl-[acyl-carrier protein]:malonyl-CoA | NADH + H+ + (2E)-Tetradecenoyl-[acp] → NAD + Myristoyl-ACP | cytosol | 1.3.1.9, 2.3.1.86 | - | -
Tetradecanoyl-[acyl-carrier protein]:malonyl-[acyl-carrier-protein] | H+ + Myristoyl-ACP + Malonyl-acyl-carrierprotein- → CO2 + 3-oxohexadecanoyl-acp + ACP | cytosol | 2.3.1.41, 2.3.1.85, 2.3.1.86, 2.3.1.179, 2.3.1.180 | - | -
(3R)-3-Hydroxypalmitoyl-[acyl-carrier-protein]:NADP+ oxidoreductase | NADPH + H+ + 3-oxohexadecanoyl-acp → NADP + R-3-hydroxypalmitoyl-acyl-carrierprotein- | cytosol | 1.1.1.100, 2.3.1.85, 2.3.1.86 | - | -
(3R)-3-Hydroxypalmitoyl-[acyl-carrier-protein] hydro-lyase | R-3-hydroxypalmitoyl-acyl-carrierprotein- ⇌ H2O + (2E)-Hexadecenoyl-[acp] | cytosol | 2.3.1.85, 2.3.1.86, 4.2.1.61 | - | -
Hexadecanoyl-[acyl-carrier protein]:malonyl-CoA | NADH + H+ + (2E)-Hexadecenoyl-[acp] → NAD + hexadecanoyl-acp | cytosol | 1.3.1.9, 2.3.1.86 | - | -
Dodecanoyl-[acyl-carrier-protein] hydrolase | H2O + Dodecanoyl-ACP → H+ + ddca + ACP | cytosol | 3.1.2.21, 3.1.2.14 | - | -
fatty-acyl-ACP hydrolase | H2O + Decanoyl-ACP → H+ + Decanoate + ACP | cytosol | 3.1.2.14, 3.1.2.- | - | -
butyryl-[acyl-carrier protein]:malonyl-[acyl-carrier-protein] | H+ + Butyryl-ACP + Malonyl-acyl-carrierprotein- → CO2 + 3-Oxohexanoyl-[acp] + ACP | cytosol | 2.3.1.41, 2.3.1.85, 2.3.1.86, 2.3.1.179, 2.3.1.180 | - | -
(3R)-3-Hydroxyhexanoyl-[acyl-carrier-protein]:NADP+ oxidoreductase | NADPH + H+ + 3-Oxohexanoyl-[acp] → NADP + D-3-Hydroxyhexanoyl-[acp] | cytosol | 1.1.1.100, 2.3.1.85, 2.3.1.86 | - | -
(3R)-3-Hydroxybutanoyl-[acyl-carrier-protein] hydro-lyase | D-3-Hydroxyhexanoyl-[acp] ⇌ H2O + (2E)-Hexenoyl-[acp] | cytosol | 2.3.1.85, 2.3.1.86, 4.2.1.58 | - | -
Hexanoyl-[acyl-carrier protein]:malonyl-CoA | NADH + H+ + (2E)-Hexenoyl-[acp] → NAD + Hexanoyl-ACP | cytosol | 1.3.1.9, 2.3.1.86 | - | -
hexanoyl-[acyl-carrier protein]:malonyl-[acyl-carrier-protein] | H+ + Hexanoyl-ACP + Malonyl-acyl-carrierprotein- → CO2 + 3-oxooctanoyl-acp + ACP | cytosol | 2.3.1.41, 2.3.1.85, 2.3.1.86, 2.3.1.179, 2.3.1.180 | - | -
(3R)-3-Hydroxyoctanoyl-[acyl-carrier-protein]:NADP+ oxidoreductase | NADPH + H+ + 3-oxooctanoyl-acp → NADP + (R)-3-Hydroxyoctanoyl-[acyl-carrier protein] | cytosol | 1.1.1.100, 2.3.1.85, 2.3.1.86 | - | -
(3R)-3-Hydroxybutanoyl-[acyl-carrier-protein] hydro-lyase | (R)-3-Hydroxyoctanoyl-[acyl-carrier protein] ⇌ H2O + (2E)-Octenoyl-[acp] | cytosol | 2.3.1.85, 2.3.1.86, 4.2.1.58, 4.2.1.59, 4.2.1.61 | - | -
Octanoyl-[acyl-carrier protein]:malonyl-CoA | NADH + H+ + (2E)-Octenoyl-[acp] → NAD + Octanoyl-ACP | cytosol | 1.3.1.9, 2.3.1.86 | - | -
fatty-acyl-ACP hydrolase | H2O + Octanoyl-ACP → H+ + octanoate + ACP | cytosol | 3.1.2.14, 3.1.2.- | - | -
Acyl-[acyl-carrier-protein]:malonyl-[acyl-carrier-protein] | H+ + Malonyl-acyl-carrierprotein- + Acetyl-ACP → CO2 + Acetoacetyl-ACP + ACP | cytosol | 2.3.1.41, 2.3.1.85, 2.3.1.86, 2.3.1.179, 2.3.1.180 | - | -
(3R)-3-Hydroxybutanoyl-[acyl-carrier protein]:NADP+ oxidoreductase | NADP + (R)-3-Hydroxybutanoyl-[acyl-carrier protein] ⇌ NADPH + H+ + Acetoacetyl-ACP | cytosol | 1.1.1.100, 2.3.1.85, 2.3.1.86 | - | -
Palmitate:CoA ligase (AMP-forming) | ATP + CoA + H+ + Palmitate → PPi + AMP + Palmitoyl-CoA | cytosol | 6.2.1.3 | - | -
(3R)-3-Hydroxybutanoyl-[acyl-carrier-protein] hydro-lyase | (R)-3-Hydroxybutanoyl-[acyl-carrier protein] ⇌ H2O + But-2-enoyl-[acyl-carrier protein] | cytosol | 4.2.1.58 | - | -
Butyryl-[acyl-carrier protein]:malonyl-CoA | NADH + H+ + But-2-enoyl-[acyl-carrier protein] → NAD + Butyryl-ACP | cytosol | 1.3.1.9, 2.3.1.86 | - | -
3oxoacyl-acp reductase (c18:0) | NADPH + H+ + 3-Oxostearoyl-[acp] → NADP + 3-Hydroxystearoyl-[acp] | cytosol | 1.1.1.100 | - | -
3hydroxyacyl-acp dehydratase (c18:0) | H2O + (2E)-Octadecenoyl-[acp] → 3-Hydroxystearoyl-[acp] | cytosol | 4.2.1.- | - | -
rxn07579 | NADH + H+ + (2E)-Octadecenoyl-[acp] → NAD + Stearoyl-[acyl-carrier protein] | cytosol | 1.3.1.- | - | -

Subsystem: Fatty acid biosynthesis